A KEGG organism pathway
Organism: Anaeromyxobacter sp. Fw109-5 (Prokaryotes > Bacteria > Myxococcota > Anaeromyxobacter)
Derived from the reference map by orthology, which does not show that the pathway is active here.

Genes:
* Anae109_0746: conserved hypothetical protein [K02418]
* Anae109_0762: RNA polymerase, sigma 70 subunit, RpoD [K03086]
* Anae109_2219: RNA polymerase, sigma 32 subunit, RpoH [K03086]
* Anae109_4075: RNA polymerase, sigma 32 subunit, RpoH [K03086]
* Anae109_4312: RNA polymerase, sigma 54 subunit, RpoN [K03092]

The pathway described above: Flagellar assembly - Anaeromyxobacter sp. Fw109-5
KEGG pathway afw02040
Class: Cellular Processes > Cell motility
